Nucleotide Salvage Pathway in Curtobacterium ammoniigenes NBRC 101786
Subsystem of EMBL GEMs Curtobacterium ammoniigenes NBRC 101786, a genome-scale metabolic model of Curtobacterium ammoniigenes NBRC 101786. It holds 78 reactions and 37 genes.
The model file names no subsystems; reactions are grouped by the subsystem or pathway that their identifiers have in BiGG, VMH, KEGG or MetaCyc, so a group may be only a fragment of its pathway.

reaction | equation | compartment | EC | gene rule | PMID
ADA: Adenosine deaminase | Adenosine + H+ + H2O -> Inosine + Ammonium | cytosol | 3.5.4.4 | WP_066515734.1 | -
INSH: Inosine hydrolase | H2O + Inosine -> Hypoxanthine + D-Ribose | cytosol | 3.2.2.8 | WP_066514250.1 | -
HXAND: Hypoxanthine dehydrogenase | H2O + Hypoxanthine + NAD+ -> H+ + NADH + Xanthine | cytosol | 1.17.1.4 | - | -
PUNP7: Purine-nucleoside phosphorylase (Xanthosine) | Phosphate + Xanthosine <-> Alpha-D-Ribose 1-phosphate + Xanthine | cytosol | 2.4.2.1 | WP_066515741.1 | -
PUNP1: Purine-nucleoside phosphorylase (Adenosine) | Adenosine + Phosphate <-> Adenine + Alpha-D-Ribose 1-phosphate | cytosol | 2.4.2.1 | WP_066515741.1 | -
ADPT: Adenine phosphoribosyltransferase | Adenine + 5-Phospho-alpha-D-ribose 1-diphosphate -> AMP + Diphosphate | cytosol | 2.4.2.8 | WP_066518885.1 | -
PUNP2: Purine-nucleoside phosphorylase (Deoxyadenosine) | Deoxyadenosine + Phosphate <-> 2-Deoxy-D-ribose 1-phosphate + Adenine | cytosol | 2.4.2.1 | WP_066515741.1 | -
PUNP4: Purine-nucleoside phosphorylase (Deoxyguanosine) | Deoxyguanosine + Phosphate <-> 2-Deoxy-D-ribose 1-phosphate + Guanine | cytosol | 2.4.2.4 | WP_066515741.1 | -
PUNP6: Purine-nucleoside phosphorylase (Deoxyinosine) | Deoxyinosine + Phosphate <-> 2-Deoxy-D-ribose 1-phosphate + Hypoxanthine | cytosol | 2.4.2.4 | WP_066515741.1 | -
TMDPP: Thymidine phosphorylase | Phosphate + Thymidine <-> 2-Deoxy-D-ribose 1-phosphate + Thymine | cytosol | 2.4.2.4 | WP_066521996.1 | -
HXPRT: Hypoxanthine phosphoribosyltransferase (Hypoxanthine) | Hypoxanthine + 5-Phospho-alpha-D-ribose 1-diphosphate -> IMP + Diphosphate | cytosol | 2.4.2.8 | WP_066517191.1 or WP_083527903.1 | -
PUNP5: Purine-nucleoside phosphorylase (Inosine) | Inosine + Phosphate <-> Hypoxanthine + Alpha-D-Ribose 1-phosphate | cytosol | 2.4.2.15 | WP_066515741.1 | -
PUNP3: Purine-nucleoside phosphorylase (Guanosine) | Guanosine + Phosphate <-> Guanine + Alpha-D-Ribose 1-phosphate | cytosol | 2.4.2.15 | WP_066515741.1 | -
GUAPRT: Guanine phosphoribosyltransferase | Guanine + 5-Phospho-alpha-D-ribose 1-diphosphate -> GMP + Diphosphate | cytosol | 2.4.2.8 | WP_066517191.1 or WP_083527903.1 | -
GK1: Guanylate kinase (GMP:ATP) | ATP + GMP <-> ADP + GDP | cytosol | 2.7.4.8 | WP_066519287.1 | -
XPPT: Xanthine phosphoribosyltransferase | 5-Phospho-alpha-D-ribose 1-diphosphate + Xanthine -> Diphosphate + Xanthosine 5'-phosphate | cytosol | 2.4.2.8 | WP_083527903.1 | -
ADK1: Adenylate kinase | AMP + ATP <-> 2 ADP | cytosol | 2.7.4.3 | WP_066517820.1 | -
ADK3: Adentylate kinase (GTP) | AMP + GTP <-> ADP + GDP | cytosol | 2.7.4.4 | WP_066517820.1 | -
ADNCYC: Adenylate cyclase | ATP -> CAMP + Diphosphate | cytosol | 4.6.1.1 | WP_066517311.1 | -
PDE1: 3',5'-cyclic-nucleotide phosphodiesterase | CAMP + H2O -> AMP + H+ | cytosol | 3.1.4.53 | WP_066518943.1 | -
ADNK1: Adenosine kinase | Adenosine + ATP -> ADP + AMP + H+ | cytosol | 2.7.1.74 | WP_066517820.1 | -
ATPHs: ATP amine hydrolysis (spontaneous) | ATP + H+ + H2O -> ITP + Ammonium | cytosol | 3.5.4.18 | none (spontaneous) | -
ADK4: Adentylate kinase (ITP) | AMP + ITP <-> ADP + IDP | cytosol | - | WP_066517820.1 | -
NTP10: Nucleoside-triphosphatase (ITP) | H2O + ITP -> H+ + IDP + Phosphate | cytosol | 3.6.1.5 | WP_066519626.1 | -
NTPP9: Nucleoside triphosphate pyrophosphorylase (itp) | H2O + ITP -> H+ + IMP + Diphosphate | cytosol | 3.6.1.8 | WP_066515267.1 | -
CSND: Cytosine deaminase | Cytosine + H+ + H2O -> Ammonium + Uracil | cytosol | 3.5.4.1 | WP_066516712.1 or WP_066522241.1 | -
UPPRT: Uracil phosphoribosyltransferase | 5-Phospho-alpha-D-ribose 1-diphosphate + Uracil -> Diphosphate + UMP | cytosol | 2.4.2.9 | WP_066519973.1 or WP_066521592.1 | -
NTD2: 5'-nucleotidase (UMP) | H2O + UMP -> Phosphate + Uridine | cytosol | 3.1.3.5 | WP_083528096.1 | -
UMPK: UMP kinase | ATP + UMP <-> ADP + UDP | cytosol | 2.7.4.4 | WP_066519706.1 or WP_066521284.1 | -
CYTD: Cytidine deaminase | Cytidine + H+ + H2O -> Ammonium + Uridine | cytosol | 3.5.4.5 | WP_066521995.1 | -
CYTK1: Cytidylate kinase (CMP) | ATP + CMP <-> ADP + CDP | cytosol | 2.7.4.25 | WP_066521284.1 | -
NDPK3: Nucleoside-diphosphate kinase (ATP:CDP) | ATP + CDP <-> ADP + CTP | cytosol | 2.7.4.6 | WP_066515616.1 | -
NTP5: Nucleoside-triphosphatase (CTP) | CTP + H2O -> CDP + H+ + Phosphate | cytosol | 3.6.1.5 | WP_066519626.1 | -
RNDR3: Ribonucleoside-diphosphate reductase (CDP) | CDP + Reduced thioredoxin -> DCDP + H2O + Oxidized thioredoxin | cytosol | 1.17.4.1 | WP_066517352.1 or (WP_066514396.1 and WP_066514401.1) | -
CYTK2: Cytidylate kinase (dCMP) | ATP + DCMP <-> ADP + DCDP | cytosol | 2.7.4.25 | WP_066521284.1 | -
NDPK7: Nucleoside-diphosphate kinase (ATP:dCDP) | ATP + DCDP <-> ADP + DCTP | cytosol | 2.7.4.6 | WP_066515616.1 | -
DCTPD: DCTP deaminase | DCTP + H+ + H2O -> DUTP + Ammonium | cytosol | 3.5.4.13 | WP_066522891.1 | -
DUTPDP: DUTP diphosphatase | DUTP + H2O -> DUMP + H+ + Diphosphate | cytosol | 3.6.1.23 | WP_066514977.1 or WP_066519873.1 | -
NTD1: 5'-nucleotidase (dUMP) | DUMP + H2O -> Deoxyuridine + Phosphate | cytosol | 3.1.3.89 | WP_083528096.1 | -
DURIK1: Deoxyuridine kinase (ATP:Deoxyuridine) | ATP + Deoxyuridine -> ADP + DUMP + H+ | cytosol | 2.7.1.21 | WP_066521872.1 | -
TMDS: Thymidylate synthase | DUMP + 5,10-Methylenetetrahydrofolate -> 7,8-Dihydrofolate + DTMP | cytosol | 2.1.1.45 | WP_066519600.1 or WP_083528026.1 | -
DTMPK: DTMP kinase | ATP + DTMP <-> ADP + DTDP | cytosol | 2.7.4.9 | WP_066521898.1 | -
NDPK4: Nucleoside-diphosphate kinase (ATP:dTDP) | ATP + DTDP <-> ADP + DTTP | cytosol | 2.7.4.6 | WP_066515616.1 | -
NTPP7: Nucleoside triphosphate pyrophosphorylase (dttp) | DTTP + H2O -> DTMP + H+ + Diphosphate | cytosol | 3.6.1.19 | WP_066514977.1 | -
NTD5: 5'-nucleotidase (dTMP) | DTMP + H2O -> Phosphate + Thymidine | cytosol | 3.1.3.89 | WP_083528096.1 | -
TMDK1: Thymidine kinase (ATP:thymidine) | ATP + Thymidine -> ADP + DTMP + H+ | cytosol | 2.7.1.21 | WP_066521872.1 | -
NDPK6: Nucleoside-diphosphate kinase (ATP:dUDP) | ATP + DUDP <-> ADP + DUTP | cytosol | 2.7.4.6 | WP_066515616.1 | -
NTPP3: Nucleoside triphosphate pyrophosphorylase (dctp) | DCTP + H2O -> DCMP + H+ + Diphosphate | cytosol | 3.6.1.65 | WP_066514977.1 | -
NTPP4: Nucleoside triphosphate pyrophosphorylase (ctp) | CTP + H2O -> CMP + H+ + Diphosphate | cytosol | 3.6.1.8 | WP_066514977.1 | -
RNTR3: Ribonucleoside triphosphate reductase  CTP | CTP + Reduced thioredoxin -> DCTP + H2O + Oxidized thioredoxin | cytosol | 1.17.4.2 | WP_066517451.1 | -
DADA: Deoxyadenosine deaminase | Deoxyadenosine + H+ + H2O -> Deoxyinosine + Ammonium | cytosol | 3.5.4.4 | - | -
GTPH1: GTP diphosphohydrolase | GTP + 2 H2O -> GMP + 2 H+ + 2 Phosphate | cytosol | 3.6.1.5 | WP_083527852.1 | -
GTPHs: GTP amine hydrolysis (spontaneous) | GTP + H+ + H2O -> Ammonium + XTP | cytosol | - | none (spontaneous) | -
NTPP11: Nucleoside triphosphate pyrophosphorylase (xtp) | H2O + XTP -> H+ + Diphosphate + Xanthosine 5'-phosphate | cytosol | 3.6.1.66 | WP_066515267.1 | -
GUACYC: Guanylate cyclase | GTP -> 3',5'-Cyclic GMP + Diphosphate | cytosol | 4.6.1.2 | WP_066517311.1 | -
PDE4: 3',5'-cyclic-nucleotide phosphodiesterase | 3',5'-Cyclic GMP + H2O -> GMP + H+ | cytosol | 3.1.4.35 | WP_066518943.1 | -
NDPK1: Nucleoside-diphosphate kinase (ATP:GDP) | ATP + GDP <-> ADP + GTP | cytosol | 2.7.4.6 | WP_066515616.1 | -
NDPK2: Nucleoside-diphosphate kinase (ATP:UDP) | ATP + UDP <-> ADP + UTP | cytosol | 2.7.4.6 | WP_066515616.1 | -
NTPP8: Nucleoside triphosphate pyrophosphorylase (utp) | H2O + UTP -> H+ + Diphosphate + UMP | cytosol | 3.6.1.8 | WP_066514977.1 | -
RNTR4: Ribonucleoside triphosphate reductase  UTP | Reduced thioredoxin + UTP -> DUTP + H2O + Oxidized thioredoxin | cytosol | 1.17.4.2 | WP_066517451.1 | -
NNATr: Nicotinate-nucleotide adenylyltransferase | ATP + H+ + Nicotinate D-ribonucleotide <-> Deamino-NAD+ + Diphosphate | cytosol | 2.7.7.18 | WP_066515652.1 | -
NTP3: Nucleoside-triphosphatase (GTP) | GTP + H2O -> GDP + H+ + Phosphate | cytosol | 3.6.5.6 | WP_066519626.1 | -
NTPP2: Nucleoside triphosphate pyrophosphorylase (gtp) | GTP + H2O -> GMP + H+ + Diphosphate | cytosol | 3.6.1.8 | WP_066514977.1 | -
NTPP6: Nucleoside triphosphate pyrophosphorylase (atp) | ATP + H2O -> AMP + H+ + Diphosphate | cytosol | 3.6.1.8 | WP_066514977.1 | -
NTPTP2: Nucleoside triphosphate tripolyhydrolase | GTP + H2O -> Guanosine + Inorganic triphosphate | cytosol | - | WP_066520334.1 | -
RNDR1: Ribonucleoside-diphosphate reductase (ADP) | ADP + Reduced thioredoxin -> DADP + H2O + Oxidized thioredoxin | cytosol | 1.17.4.1 | WP_066517352.1 | -
DADK: Deoxyadenylate kinase | ATP + DAMP <-> ADP + DADP | cytosol | 2.7.4.3 | WP_066517356.1 or WP_066517820.1 | -
NDPK8: Nucleoside-diphosphate kinase (ATP:dADP) | ATP + DADP <-> ADP + DATP | cytosol | 2.7.4.6 | WP_066515616.1 | -
NTPP5: Nucleoside triphosphate pyrophosphorylase (datp) | DATP + H2O -> DAMP + H+ + Diphosphate | cytosol | 3.6.1.19 | WP_066514977.1 | -
RNDR2: Ribonucleoside-diphosphate reductase (GDP) | GDP + Reduced thioredoxin -> DGDP + H2O + Oxidized thioredoxin | cytosol | 1.17.4.1 | WP_066517352.1 or (WP_066514396.1 and WP_066514401.1) | -
DGK1: Deoxyguanylate kinase (dGMP:ATP) | ATP + DGMP <-> ADP + DGDP | cytosol | 2.7.4.8 | WP_066519287.1 | -
NDPK5: Nucleoside-diphosphate kinase (ATP:dGDP) | ATP + DGDP <-> ADP + DGTP | cytosol | 2.7.4.6 | WP_066515616.1 | -
NTPP1: Nucleoside triphosphate pyrophosphorylase (dgtp) | DGTP + H2O -> DGMP + H+ + Diphosphate | cytosol | 3.6.1.19 | WP_066514977.1 | -
NTPTP1: Nucleoside triphosphate tripolyhydrolase | DGTP + H2O -> Deoxyguanosine + Inorganic triphosphate | cytosol | 3.1.5.1 | WP_066520334.1 | -
RNDR4: Ribonucleoside-diphosphate reductase (UDP) | Reduced thioredoxin + UDP -> DUDP + H2O + Oxidized thioredoxin | cytosol | 1.17.4.1 | WP_066517352.1 | -
RNTR1: Ribonucleoside triphosphate reductase  ATP | ATP + Reduced thioredoxin -> DATP + H2O + Oxidized thioredoxin | cytosol | 1.17.4.2 | WP_066517451.1 | -
RNTR2: Ribonucleoside triphosphate reductase  GTP | GTP + Reduced thioredoxin -> DGTP + H2O + Oxidized thioredoxin | cytosol | 1.17.4.2 | WP_066517451.1 | -
XTSNH: Xanthosine hydrolase | H2O + Xanthosine -> D-Ribose + Xanthine | cytosol | 3.2.2.1 | WP_066514250.1 | -

Genes: WP_066515734.1, WP_066517820.1, WP_066517311.1, WP_066518885.1, WP_066516712.1, WP_066522241.1, WP_066521995.1, WP_066521284.1, WP_066517356.1, WP_066522891.1, WP_066519287.1, WP_066521898.1, WP_066521872.1, WP_066514977.1, WP_066519873.1, WP_083527852.1, WP_066517191.1, WP_083527903.1, WP_066514250.1, WP_066515616.1, WP_066515652.1, WP_083528096.1, WP_066519626.1, WP_066515267.1, WP_066520334.1, WP_066518943.1, WP_066515741.1, WP_066517352.1, WP_066514396.1, WP_066514401.1, WP_066517451.1, WP_066521996.1, WP_066519600.1, WP_083528026.1, WP_066519706.1, WP_066519973.1, WP_066521592.1